Proline biosynthesis in Youhaiella tibetensis fig4

Genome GCF_008000755.1 (Alphaproteobacteria); 3 of 4 orthologous groups present.

- ProB, Glutamate 5-kinase (COG0263; EC 2.7.2.11): FNA67_RS19715 (WP_049706787.1, 382 aa)
  L-glutamate + ATP = L-glutamyl 5-phosphate + ADP
- ProA, Gamma-glutamyl phosphate reductase (COG0014; EC 1.2.1.41): FNA67_RS19720 (WP_147657802.1, 428 aa)
  L-glutamate 5-semialdehyde + phosphate + NADP(+) = L-glutamyl 5-phosphate + NADPH + H(+)
- ProC, Pyrroline-5-carboxylate reductase (COG0345; EC 1.5.1.2): FNA67_RS10590 (WP_147656009.1, 256 aa), FNA67_RS15975 (WP_174851683.1, 273 aa)
  (1) L-proline + NAD(+) = (S)-1-pyrroline-5-carboxylate + NADH + 2 H(+). (2) L-proline + NADP(+) = (S)-1-pyrroline-5-carboxylate + NADPH + 2 H(+)
Not found in this genome: OCDMu (COG2423)
